Organism: Marinospirillum celere. Proteins placed by automatic annotation (unreviewed entries).

Sub-pathway: betaine from betaine aldehyde
Step 1 of 1: betaine-aldehyde dehydrogenase (EC 1.2.1.8); choline dehydrogenase (EC 1.1.99.1). Genes: betA (SAMN05660443_1430, A0A1I1G5Y7)
  betaine aldehyde + NAD(+) + H2O = glycine betaine + NADH + 2 H(+) [RHEA:15305]
  choline + A = betaine aldehyde + AH2 [RHEA:17433]

Not placed at a step:
Other members. Genes: betI (SAMN05660443_1428, A0A1I1G6F1)

Pathway: betaine biosynthesis via choline pathway (amine and polyamine biosynthesis) in Marinospirillum celere.
